Carbohydrate-active enzymes of one genome, by CAZy family (locus or protein name [GenBank protein]).
Glycoside Hydrolases (GH) in 44 proteins; GlycosylTransferases (GT) in 39 proteins; Polysaccharide Lyases (PL) in 1 proteins; Carbohydrate Esterases (CE) in 7 proteins; Carbohydrate-Binding Modules (CBM) in 9 proteins

GH3 (1): M1D44_09330 (NagZ) [YCQ10219.1]
GH13 (2): M1D44_23990 (TreY) [YCQ13860.1]; M1D44_23965 (TreS) [YCQ13855.1]
GH15 (1): M1D44_07280 [YCQ12946.1]
GH19 (1): M1D44_19995 (fragment) [YCQ14743.1]
GH23 (4): M1D44_01415 [YCQ11842.1]; M1D44_09840 [YCQ10310.1]; M1D44_14730 [YCQ11239.1]; M1D44_10720 [YCQ10478.1]
GH23+CBM50 (1): M1D44_05840 [YCQ12679.1]
GH24 (2): M1D44_05815 [YCQ12674.1]; M1D44_05635 [YCQ12640.1]
GH28 (4): M1D44_06580 [YCQ13214.1]; M1D44_24250 (fragment) [YCQ13909.1]; M1D44_19390 [YCQ14636.1]; M1D44_17375 [YCQ14254.1]
GH31 (1): M1D44_09240 [YCQ10206.1]
GH37 (1): M1D44_17410 (TreA) [YCQ14260.1]
GH73 (1): M1D44_18345 (FlgJ) [YCQ14437.1]
GH77 (1): M1D44_23985 (MalQ) [YCQ13859.1]
GH102 (1): M1D44_01095 [YCQ11792.1]
GH103 (1): M1D44_10055 (MltB) [YCQ10352.1]
GH135 (1): M1D44_24135 [YCQ13888.1]
GH166+CE21 (2): M1D44_16085 [YCQ11496.1]; M1D44_03685 [YCQ12275.1]
GH171 (1): M1D44_20690 [YCQ14874.1]
GH176 (1): M1D44_25730 [YCQ15030.1]
GH186 (3): M1D44_16515 [YCQ11576.1]; M1D44_00915 [YCQ11760.1]; M1D44_23820 [YCQ13826.1]
GH191 (1): M1D44_03845 [YCQ12305.1]
GHnc (7): M1D44_24685 [YCQ13995.1]; M1D44_00995 [YCQ11775.1]; M1D44_25365 [YCQ15091.1]; M1D44_22130 [YCQ14949.1]; M1D44_15810 [YCQ11448.1]; M1D44_06990 (MltG) [YCQ12890.1]; M1D44_21360 [YCQ13367.1]
GHnc+GH13 (1): M1D44_23960 [YCQ13854.1]
GT1 (1): M1D44_17840 [YCQ14343.1]
GT2 (12): M1D44_11040 [YCQ13256.1]; M1D44_00910 (MdoH) [YCQ11759.1]; M1D44_12410 [YCQ10796.1]; M1D44_17535 (PgaC) [YCQ14283.1]; M1D44_18595 [YCQ14486.1]; M1D44_04085 [YCQ12351.1]; M1D44_22015 [YCQ13493.1]; M1D44_18530 [YCQ14473.1]; M1D44_18430 [YCQ14454.1]; M1D44_18550 [YCQ14477.1]; M1D44_04090 [YCQ12352.1]; M1D44_08120 [YCQ13101.1]
GT4 (8): M1D44_08975 [YCQ10156.1]; M1D44_04615 [YCQ13195.1]; M1D44_16645 [YCQ14114.1]; M1D44_10880 [YCQ10507.1]; M1D44_04075 [YCQ12349.1]; M1D44_16630 [YCQ14111.1]; M1D44_25735 [YCQ15031.1]; M1D44_03710 (PelF) [YCQ12280.1]
GT5 (1): M1D44_23955 (GlgA) [YCQ13853.1]
GT9 (2): M1D44_10850 (WaaC) [YCQ10502.1]; M1D44_11655 (WaaF) [YCQ10653.1]
GT19 (1): M1D44_07635 (LpxB) (fragment) [YCQ13225.1]
GT20 (1): M1D44_21950 (OtsA) [YCQ13481.1]
GT25 (1): M1D44_04095 [YCQ12353.1]
GT28 (1): M1D44_01265 (MurG) [YCQ11818.1]
GT30 (1): M1D44_10845 (WaaA) [YCQ10501.1]
GT51 (2): M1D44_00370 [YCQ11655.1]; M1D44_01615 (MtgA) [YCQ11882.1]
GT83 (2): M1D44_22310 [YCQ13543.1]; M1D44_08105 [YCQ13229.1]
GT104 (1): M1D44_09320 (EarP) [YCQ10218.1]
GT119 (2): M1D44_01260 (FtsW) [YCQ11817.1]; M1D44_14605 (RodA) [YCQ13280.1]
GT121 (1): M1D44_04080 [YCQ12350.1]
GTnc (2): M1D44_08980 [YCQ10157.1]; M1D44_18870 [YCQ14539.1]
PL5 (1): M1D44_15245 [YCQ11338.1]
CE4 (2): M1D44_04505 (PuuE) [YCQ12427.1]; M1D44_12445 [YCQ10803.1]
CE4+GH153 (1): M1D44_17530 (PgaB) [YCQ14984.1]
CE8 (1): M1D44_17380 [YCQ14255.1]
CE11 (1): M1D44_01300 (LpxC) [YCQ11823.1]
CBM32 (1): M1D44_17440 [YCQ14266.1]
CBM48+GH13 (3): M1D44_23980 (TreZ) [YCQ13858.1]; M1D44_23970 (GlgB) [YCQ13856.1]; M1D44_23975 (GlgX) [YCQ13857.1]
CBM50 (4): M1D44_09280 [YCQ10214.1]; M1D44_14635 [YCQ13281.1]; M1D44_08665 [YCQ10099.1]; M1D44_04425 (LysM) [YCQ12412.1]

This is Ralstonia sp. SA306.